Glycogen biosynthesis in Thermogemmata fonticola

Class: Glycan biosynthesis. Proteins placed by automatic annotation (unreviewed entries).

Member: glucose-1-phosphate adenylyltransferase (EC 2.7.7.27). Genes: glgC (H0921_05845, A0A7V9AB61)
  alpha-D-glucose 1-phosphate + ATP + H(+) = ADP-alpha-D-glucose + diphosphate [RHEA:12120]
Member: starch synthase (EC 2.4.1.21). Genes: glgA (H0921_09055, A0A7V8VE08)
  [(1->4)-alpha-D-glucosyl](n) + ADP-alpha-D-glucose = [(1->4)-alpha-D-glucosyl](n+1) + ADP + H(+) [RHEA:18189]
Other members. Genes: H0921_09410 (A0A7V8VEG7), glgB (H0921_15740, A0A7V8VGH2)
